Organism: Edolisoma coerulescens. Proteins placed by automatic annotation (unreviewed entries).

Member. Genes: Acot11 (EDOCOE_R01333, A0A7K9N2B3)
  butanoyl-CoA + H2O = butanoate + CoA + H(+) [RHEA:40111]
Other members. Genes: Tmem189 (EDOCOE_R14172, A0A7K9NCK4)

Pathway: fatty acid metabolism (lipid metabolism) in Edolisoma coerulescens.
